L-phenylalanine biosynthesis in Corynebacterium lowii

Class: Amino-acid biosynthesis. Proteins placed by automatic annotation (unreviewed entries).

Sub-pathway: phenylpyruvate from prephenate
Step 1 of 1: prephenate dehydratase (EC 4.2.1.51). Genes: pheA (Clow_02248, A0A0Q0YBP9)
  prephenate + H(+) = 3-phenylpyruvate + CO2 + H2O [RHEA:21648]
